UMP biosynthesis via salvage pathway in Chryseobacterium piscicola

Class: Pyrimidine metabolism. Proteins placed by automatic annotation (unreviewed entries).

Sub-pathway: UMP from uridine
Step 1 of 1: uridine/cytidine kinase (EC 2.7.1.48). Genes: B0A70_10055 (A0A1N7P251)
  uridine + ATP = UMP + ADP + H(+) [RHEA:16825]
  cytidine + ATP = CMP + ADP + H(+) [RHEA:24674]
